Organism: Gossypium hirsutum. Proteins placed by automatic annotation (unreviewed entries).

Sub-pathway: (R)-pantoate from 3-methyl-2-oxobutanoate
Step 1 of 2: 3-methyl-2-oxobutanoate hydroxymethyltransferase (EC 2.1.2.11). Genes: LOC107921292 (A0A1U8KW52), LOC107930502 (A0A1U8LSU8)
  (6R)-5,10-methylene-5,6,7,8-tetrahydrofolate + 3-methyl-2-oxobutanoate + H2O = 2-dehydropantoate + (6S)-5,6,7,8-tetrahydrofolate [RHEA:11824]

Sub-pathway: (R)-pantothenate from (R)-pantoate and beta-alanine
Step 1 of 1: pantoate--beta-alanine ligase (AMP-forming) (EC 6.3.2.1). Genes: LOC107954914 (A0A1U8P4Q3)
  (R)-pantoate + beta-alanine + ATP = (R)-pantothenate + AMP + diphosphate + H(+) [RHEA:10912]

Pathway: (R)-pantothenate biosynthesis (cofactor biosynthesis) in Gossypium hirsutum.
